Organism: Brachionus plicatilis. Proteins placed by automatic annotation (unreviewed entries).

Member: glycogen(starch) synthase (EC 2.4.1.11). Genes: BpHYR1_002652 (A0A3M7RM40), BpHYR1_002651 (A0A3M7RMP8)
  [(1->4)-alpha-D-glucosyl](n) + UDP-alpha-D-glucose = [(1->4)-alpha-D-glucosyl](n+1) + UDP + H(+) [RHEA:18549]
Member: UTP--glucose-1-phosphate uridylyltransferase (EC 2.7.7.9). Genes: BpHYR1_011131 (A0A3M7S8Q6)
  alpha-D-glucose 1-phosphate + UTP + H(+) = UDP-alpha-D-glucose + diphosphate [RHEA:19889]

Pathway: glycogen biosynthesis (glycan biosynthesis) in Brachionus plicatilis.
